Entner-Doudoroff pathway in Rhodovulum marinum

Class: Carbohydrate metabolism. Proteins placed by automatic annotation (unreviewed entries).

Member: phosphogluconate dehydratase (EC 4.2.1.12). Genes: edd (EV662_103142, A0A4V2SRA2)
  6-phospho-D-gluconate = 2-dehydro-3-deoxy-6-phospho-D-gluconate + H2O [RHEA:17277]
